Nitrogen metabolism in Penicillium vulpinum

Class: Energy metabolism. Proteins placed by automatic annotation (unreviewed entries).

Member: glutamate synthase (NADH) (EC 1.4.1.14). Genes: PENVUL_c085G10052 (A0A1V6R6U3)
  2 L-glutamate + NAD(+) = L-glutamine + 2-oxoglutarate + NADH + H(+) [RHEA:13753]
